Aminosugar metabolism in Faecalibacterium prausnitzii ERR1022484
Subsystem of AGORA2 Faecalibacterium prausnitzii ERR1022484, a genome-scale metabolic model of Faecalibacterium prausnitzii ERR1022484, version 2.01. It holds 14 reactions and 17 genes.

- N-acetylneuraminate → N-acetyl-D-mannosamine + Pyruvate in the cytosol. N-Acetylneuraminate lyase (EC 4.1.3.3), encoded by ERR1022484.contigs.RAST.CDS.722.
- N-acetyl-D-glucosamine ⇌ N-acetyl-D-mannosamine in the cytosol. N-Acetylglucosamine 2-Epimerase (EC 5.1.3.8), encoded by ERR1022484.contigs.RAST.CDS.1427.
- H2O + UDP-N-acetyl-alpha-D-glucosamine(2-) ⇌ N-acetyl-D-mannosamine + H+ + UDP in the cytosol. UDP-N-acetyl-D-glucosamine 2-epimerase (Hydrolysis) (EC 3.2.1.183, 5.1.3.14, 5.1.3.7), encoded by ERR1022484.contigs.RAST.CDS.1145.
- N,N-diacetylchitobiose + H2O ⇌ 2 N-acetyl-D-glucosamine in the cytosol. Hexosaminidase (EC 3.2.1.52), encoded by ERR1022484.contigs.RAST.CDS.2751.
- N-acetyl-D-mannosamine 6-phosphate(2-) ⇌ N-acetyl-D-glucosamine 6-phosphate(2-) in the cytosol. N-acetylmannosamine 6-phosphate epimerase (EC 5.1.3.9), encoded by ERR1022484.contigs.RAST.CDS.724.
- N-acetyl-D-glucosamine 6-phosphate(2-) + H2O → Acetate + D-Glucosamine 6-phosphate in the cytosol. N-Acetylglucosamine-6-Phosphate Deacetylase (EC 3.5.1.25), encoded by ERR1022484.contigs.RAST.CDS.685 or ERR1022484.contigs.RAST.CDS.1794.
- D-Glucosamine 6-phosphate + H2O → D-Fructose 6-phosphate + Ammonium in the cytosol. Glucosamine-6-Phosphate Deaminase (EC 3.5.99.6), encoded by ERR1022484.contigs.RAST.CDS.1881.
- D-Fructose 6-phosphate + L-glutamine → D-Glucosamine 6-phosphate + L-glutamate in the cytosol. Glutamine-Fructose-6-Phosphate Transaminase (EC 2.6.1.16), encoded by ERR1022484.contigs.RAST.CDS.1643 or ERR1022484.contigs.RAST.CDS.3149.
- N-Acetyl-D-glucosamine 1-phosphate + H+ + UTP → Diphosphate + UDP-N-acetyl-alpha-D-glucosamine(2-) in the cytosol. UDP-N-Acetylglucosamine Diphosphorylase (EC 2.7.7.23), encoded by ERR1022484.contigs.RAST.CDS.2081 and ERR1022484.contigs.RAST.CDS.2081.
- UDP-N-acetyl-alpha-D-glucosamine(2-) ⇌ UDP-N-acetyl-D-mannosamine in the cytosol. UDP-N-acetylglucosamine 2-epimerase (EC 5.1.3.14), encoded by ERR1022484.contigs.RAST.CDS.1145.
- UDP-N-acetyl-D-mannosamine + Undecaprenyl diphospho N-acetyl-glucosamine ⇌ N-Acetyl-beta-D-mannosaminyl-1,4-N-acetyl-D- glucosaminyldiphosphoundecaprenol + H+ + UDP in the cytosol. beta-1,4-N-acetylmannosaminyltransferase (EC 2.4.1.187), encoded by ERR1022484.contigs.RAST.CDS.868 or ERR1022484.contigs.RAST.CDS.1155.
- UDP-N-acetyl-alpha-D-glucosamine(2-) ⇌ UDP-N-acetyl-D-galactosamine(2-) in the cytosol. UDP-N-Acetylglucosamine 4-Epimerase (EC 5.1.3.7), encoded by ERR1022484.contigs.RAST.CDS.1455.
- Phosphoenolpyruvate + UDP-N-acetyl-alpha-D-glucosamine(2-) ⇌ phosphate + UDP-N-acetyl-3-O-(1-carboxyvinyl)-D-glucosamine in the cytosol. UDP-N-acetylglucosamine 1-carboxyvinyltransferase (EC 2.5.1.7), encoded by ERR1022484.contigs.RAST.CDS.521 or ERR1022484.contigs.RAST.CDS.2755.
- UDP-D-galactose(2-) → UDP-D-galacto-1,4-furanose in the cytosol. UDPgalactopyranose mutase (EC 5.4.99.9), encoded by ERR1022484.contigs.RAST.CDS.2474.